Dimethylallyl diphosphate biosynthesis in Haloactinospora alba

Class: Isoprenoid biosynthesis. Proteins placed by automatic annotation (unreviewed entries).

Sub-pathway: dimethylallyl diphosphate from (2E)-4-hydroxy-3-methylbutenyl diphosphate
Step 1 of 1: 4-hydroxy-3-methylbut-2-enyl diphosphate reductase (EC 1.17.7.4). Genes: ispH (FHX37_2856, A0A543NM27)
  isopentenyl diphosphate + 2 oxidized [2Fe-2S]-[ferredoxin] + H2O = (2E)-4-hydroxy-3-methylbut-2-enyl diphosphate + 2 reduced [2Fe-2S]-[ferredoxin] + 2 H(+) [RHEA:24488]
  dimethylallyl diphosphate + 2 oxidized [2Fe-2S]-[ferredoxin] + H2O = (2E)-4-hydroxy-3-methylbut-2-enyl diphosphate + 2 reduced [2Fe-2S]-[ferredoxin] + 2 H(+) [RHEA:24825]
